A KEGG organism pathway
Organism: Platalea leucorodia (Eurasian spoonbill) (Eukaryotes > Animals > Birds > Pelecaniformes)
The steps and any description are KEGG's general ones. This genome's genes are matched to them by orthology.
Only part of this genome's gene assignments is listed here.

[Genes]
RPS27A (309588183): ubiquitin-small subunit ribosomal protein S27Ae [K02977]
SKP1 (309596276): S-phase kinase-associated protein 1 [K03094]
CUL1 (309591940): cullin 1 [K03347]
ANAPC1 (309588134): anaphase-promoting complex subunit 1 [K03348]
CDC16 (309586966): anaphase-promoting complex subunit 6 [K03353]
ANAPC7 (309596708): anaphase-promoting complex subunit 7 [K03354]
ANAPC10 (309592074): anaphase-promoting complex subunit 10 [K03357]
ANAPC11 (309597226): anaphase-promoting complex subunit 11 [K03358]
CDC26 (309597703): anaphase-promoting complex subunit 12 [K03359]
BTRC (309589154): F-box and WD-40 domain protein 1/11 [K03362]
FBXW11 (309596032): F-box and WD-40 domain protein 1/11 [K03362]
RBX1 (309588624): E3 ubiquitin-protein ligase RBX1 [K03868; EC 2.3.2.32]
CUL3 (309594440): cullin 3 [K03869]
ELOC (309595852): elongin-C [K03872]
LOC309593234 (309593234): ubiquitin-conjugating enzyme E2 L3 [K04552; EC 2.3.2.23]
UBE2L3 (309596653): ubiquitin-conjugating enzyme E2 L3 [K04552; EC 2.3.2.23]
SOCS3 (309597349): suppressor of cytokine signaling 3 [K04696]
PIAS1 (309594779): E3 SUMO-protein ligase PIAS1 [K04706; EC 2.3.2.-]
XIAP (309595989): E3 ubiquitin-protein ligase XIAP [K04725; EC 2.3.2.27]
MDM2 (309588669): E3 ubiquitin-protein ligase Mdm2 [K06643; EC 2.3.2.27]
STUB1 (309591614): STIP1 homology and U-box containing protein 1 [K09561; EC 2.3.2.27]
FBXW7 (309592704): F-box and WD-40 domain protein 7 [K10260]
BIRC6 (309588352): baculoviral IAP repeat-containing protein 6 (apollon) [K10586; EC 2.3.2.23]
UBE3B (309596650): ubiquitin-protein ligase E3 B [K10588; EC 2.3.2.26]
PRPF19 (309593307): pre-mRNA-processing factor 19 [K10599; EC 2.3.2.27]
SYVN1 (309601445): E3 ubiquitin-protein ligase synoviolin [K10601; EC 2.3.2.27]
FANCL (309588369): E3 ubiquitin-protein ligase FANCL [K10606; EC 2.3.2.27]
TRIM37 (309598169): tripartite motif-containing protein 37 [K10608; EC 2.3.2.27]
UBA3 (309595350): NEDD8-activating enzyme E1 [K10686; EC 6.2.1.64]
ANAPC13 (309594560): anaphase-promoting complex subunit 13 [K12456]
LOC309601660 (309601660): E3 ubiquitin-protein ligase NEDD4-like [K13305; EC 2.3.2.26]
LOC309602376 (309602376): E3 ubiquitin-protein ligase NEDD4-like [K13305; EC 2.3.2.26]
BIRC2 (309604121): baculoviral IAP repeat-containing protein 2/3 [K16060]
BIRC7 (309596895): baculoviral IAP repeat-containing protein 7/8 [K16061]
ANAPC15 (309587114): anaphase-promoting complex subunit 15 [K25228]
ANAPC16 (309589390): anaphase-promoting complex subunit 16 [K25229]

This pathway is Ubiquitin mediated proteolysis - Platalea leucorodia (Eurasian spoonbill).
KEGG pathway plec04120
Class: Genetic Information Processing > Folding, sorting and degradation
